# Lysine biosynthesis - Methylacidiphilum caldifontis
KEGG pathway mcao00300
Organism: Methylacidiphilum caldifontis (Prokaryotes > Bacteria > Verrucomicrobiota > Methylacidiphilum)
Derived from the reference map by orthology, which does not show that the pathway is active here.
Class: Metabolism > Amino acid metabolism

## Lysine biosynthesis, DAP aminotransferase pathway, aspartate => lysine (module M00527, complete in this genome)
1. L-Aspartate => 4-Phospho-L-aspartate. ATP + L-Aspartate <=> ADP + 4-Phospho-L-aspartate (R00480, EC 2.7.2.4). Catalysed by aspartate kinase: IT6_05060.
2. 4-Phospho-L-aspartate => L-Aspartate 4-semialdehyde. L-Aspartate 4-semialdehyde + Orthophosphate + NADP+ <=> 4-Phospho-L-aspartate + NADPH + H+ (R02291, EC 1.2.1.11). Catalysed by aspartate-semialdehyde dehydrogenase: IT6_10100.
3. L-Aspartate 4-semialdehyde => (2S,4S)-4-Hydroxy-2,3,4,5-tetrahydrodipicolinate. L-Aspartate 4-semialdehyde + Pyruvate <=> (2S,4S)-4-Hydroxy-2,3,4,5-tetrahydrodipicolinate + H2O (R10147, EC 4.3.3.7). Catalysed by 4-hydroxy-tetrahydrodipicolinate synthase: IT6_04400.
4. (2S,4S)-4-Hydroxy-2,3,4,5-tetrahydrodipicolinate => 2,3,4,5-Tetrahydrodipicolinate. 2,3,4,5-Tetrahydrodipicolinate + NAD+ + H2O <=> (2S,4S)-4-Hydroxy-2,3,4,5-tetrahydrodipicolinate + NADH + H+ (R04198, EC 1.17.1.8). Catalysed by 4-hydroxy-tetrahydrodipicolinate reductase: dapB (IT6_04395). Alternatively: 2,3,4,5-Tetrahydrodipicolinate + NADP+ + H2O <=> (2S,4S)-4-Hydroxy-2,3,4,5-tetrahydrodipicolinate + NADPH + H+ (R04199, EC 1.17.1.8). Catalysed by 4-hydroxy-tetrahydrodipicolinate reductase: dapB.
5. 2,3,4,5-Tetrahydrodipicolinate <=> LL-2,6-Diaminoheptanedioate. LL-2,6-Diaminoheptanedioate + 2-Oxoglutarate <=> 2,3,4,5-Tetrahydrodipicolinate + L-Glutamate + H2O (R07613, EC 2.6.1.83). Catalysed by LL-diaminopimelate aminotransferase: IT6_07575.
6. LL-2,6-Diaminoheptanedioate <=> meso-2,6-Diaminoheptanedioate (R02735, EC 5.1.1.7). Catalysed by diaminopimelate epimerase: IT6_04405.
7. meso-2,6-Diaminoheptanedioate => L-Lysine. meso-2,6-Diaminoheptanedioate <=> L-Lysine + CO2 (R00451, EC 4.1.1.20). Catalysed by diaminopimelate decarboxylase: lysA (IT6_01335).

## Lysine biosynthesis, succinyl-DAP pathway, aspartate => lysine (module M00016, partly present)
1. L-Aspartate => 4-Phospho-L-aspartate. Reaction R00480 (IT6_05060), as in step 1 of module M00527.
2. 4-Phospho-L-aspartate => L-Aspartate 4-semialdehyde. Reaction R02291 (IT6_10100), as in step 2 of module M00527.
3. L-Aspartate 4-semialdehyde => (2S,4S)-4-Hydroxy-2,3,4,5-tetrahydrodipicolinate. Reaction R10147 (IT6_04400), as in step 3 of module M00527.
4. (2S,4S)-4-Hydroxy-2,3,4,5-tetrahydrodipicolinate => 2,3,4,5-Tetrahydrodipicolinate. Reaction R04198 (dapB), as in step 4 of module M00527. Alternatively: Reaction R04199 (dapB), as in step 4 of module M00527.
5. 2,3,4,5-Tetrahydrodipicolinate => N-Succinyl-2-L-amino-6-oxoheptanedioate. Reaction R04365. No gene is listed for this step.
6. N-Succinyl-2-L-amino-6-oxoheptanedioate <=> N-Succinyl-LL-2,6-diaminoheptanedioate. N-Succinyl-LL-2,6-diaminoheptanedioate + 2-Oxoglutarate <=> N-Succinyl-2-L-amino-6-oxoheptanedioate + L-Glutamate (R04475, EC 2.6.1.17). Catalysed by acetylornithine/N-succinyldiaminopimelate aminotransferase: IT6_05955.
7. N-Succinyl-LL-2,6-diaminoheptanedioate => LL-2,6-Diaminoheptanedioate. N-Succinyl-LL-2,6-diaminoheptanedioate + H2O <=> Succinate + LL-2,6-Diaminoheptanedioate (R02734, EC 3.5.1.18). Catalysed by succinyl-diaminopimelate desuccinylase: IT6_08050.
8. LL-2,6-Diaminoheptanedioate <=> meso-2,6-Diaminoheptanedioate. Reaction R02735 (IT6_04405), as in step 6 of module M00527.
9. meso-2,6-Diaminoheptanedioate => L-Lysine. Reaction R00451 (lysA), as in step 7 of module M00527.

## Further reactions
- meso-2,6-Diaminoheptanedioate => UDP-N-acetylmuramoyl-L-alanyl-gamma-D-glutamyl-meso-2,6-diaminopimelate. ATP + UDP-N-acetylmuramoyl-L-alanyl-D-glutamate + meso-2,6-Diaminoheptanedioate <=> ADP + Orthophosphate + UDP-N-acetylmuramoyl-L-alanyl-gamma-D-glutamyl-meso-2,6-diaminopimelate (R02788, EC 6.3.2.13). Catalysed by UDP-N-acetylmuramoyl-L-alanyl-D-glutamate--2,6-diaminopimelate ligase: IT6_10315.
- UDP-N-acetylmuramoyl-L-alanyl-gamma-D-glutamyl-meso-2,6-diaminopimelate => UDP-N-acetylmuramoyl-L-alanyl-D-glutamyl-6-carboxy-L-lysyl-D-alanyl-D-alanine. ATP + UDP-N-acetylmuramoyl-L-alanyl-gamma-D-glutamyl-meso-2,6-diaminopimelate + D-Alanyl-D-alanine <=> ADP + Orthophosphate + UDP-N-acetylmuramoyl-L-alanyl-D-glutamyl-6-carboxy-L-lysyl-D-alanyl-D-alanine (R04617, EC 6.3.2.10). Catalysed by UDP-N-acetylmuramoyl-tripeptide--D-alanyl-D-alanine ligase: IT6_10320.
- L-Homoserine <=> L-Aspartate 4-semialdehyde. L-Homoserine + NAD+ <=> L-Aspartate 4-semialdehyde + NADH + H+ (R01773, EC 1.1.1.3). Catalysed by homoserine dehydrogenase: IT6_02910.
- L-Homoserine <=> L-Aspartate 4-semialdehyde. L-Homoserine + NADP+ <=> L-Aspartate 4-semialdehyde + NADPH + H+ (R01775, EC 1.1.1.3). Catalysed by homoserine dehydrogenase: IT6_02910.

## Modules complete in this genome
- Lysine biosynthesis, DAP aminotransferase pathway, aspartate => lysine (M00527)
